superpathway of L-cysteine biosynthesis (mammalian)

Organism: Dokdonia sp. MED134
Source: GCF_000152925Cyc (gene list; steps from MetaCyc) (computationally predicted pathway/genome database)

Steps:
[L-methionine degradation I (to L-homocysteine)]
1. ATP + L-methionine + H2O => S-adenosyl-L-methionine + phosphate + diphosphate (EC 2.5.1.6; S-ADENMETSYN-RXN)
2. S-adenosyl-L-homocysteine + a methylated methyl acceptor + H+ => S-adenosyl-L-methionine + a demethylated methyl acceptor (EC 2.1.1; RXN-7605)
3. S-adenosyl-L-homocysteine + H2O => L-homocysteine + adenosine (EC 3.3.1.1; ADENOSYLHOMOCYSTEINASE-RXN)
[L-cysteine biosynthesis III (from L-homocysteine)]
4. L-homocysteine + L-serine <=> H2O + L-cystathionine (EC 4.2.1.22; CYSTATHIONINE-BETA-SYNTHASE-RXN)
5. L-cystathionine + H2O => L-cysteine + 2-oxobutanoate + ammonium (EC 4.4.1.1; RXN-15130)

Genes (4): MED134_RS07110, MED134_RS10155, MED134_RS14270, MED134_RS14570

Identifier: PWY-6292
Pathway class: L-cysteine Biosynthesis
Sub-pathways: L-cysteine biosynthesis III (from L-homocysteine); L-methionine degradation I (to L-homocysteine)
Linked pathways: L-serine -> L-serine biosynthesis I
Expected taxonomic range: Opisthokonta; Archaea; Bacteria
